Organism: Octadecabacter ascidiaceicola. Proteins placed by automatic annotation (unreviewed entries).

Other members. Genes: punA (OCA8868_01845, A0A238K8K9)

Pathway: purine nucleoside salvage (purine metabolism) in Octadecabacter ascidiaceicola.
